Amino sugar and nucleotide sugar metabolism - Methylococcus mesophilus
KEGG pathway mmeo00520
Organism: Methylococcus mesophilus (Prokaryotes > Bacteria > other Gammaproteobacteria > Methylococcus)
The steps and any description are KEGG's general ones. This genome's genes are matched to them by orthology.
Class: Metabolism > Glycan biosynthesis and metabolism

UDP-MurNAc biosynthesis, Fru-6P => UDP-MurNAc (module M00995, complete in this genome):
1) D-Fructose 6-phosphate => D-Glucosamine 6-phosphate. L-Glutamine + D-Fructose 6-phosphate <=> L-Glutamate + D-Glucosamine 6-phosphate (R00768, EC 2.6.1.16). Catalysed by glutamine---fructose-6-phosphate transaminase (isomerizing): glmS (OOT43_12670).
2) D-Glucosamine 6-phosphate <=> alpha-D-Glucosamine 1-phosphate. alpha-D-Glucosamine 1-phosphate <=> D-Glucosamine 6-phosphate (R02060, EC 5.4.2.10). Catalysed by phosphoglucosamine mutase: glmM (OOT43_04770).
3) alpha-D-Glucosamine 1-phosphate => N-Acetyl-alpha-D-glucosamine 1-phosphate. Acetyl-CoA + alpha-D-Glucosamine 1-phosphate <=> CoA + N-Acetyl-alpha-D-glucosamine 1-phosphate (R05332, EC 2.3.1.157). Catalysed by bifunctional UDP-N-acetylglucosamine pyrophosphorylase / glucosamine-1-phosphate N-acetyltransferase: glmU (OOT43_12675).
4) N-Acetyl-alpha-D-glucosamine 1-phosphate => UDP-N-acetyl-alpha-D-glucosamine. UTP + N-Acetyl-alpha-D-glucosamine 1-phosphate <=> Diphosphate + UDP-N-acetyl-alpha-D-glucosamine (R00416, EC 2.7.7.23). Catalysed by bifunctional UDP-N-acetylglucosamine pyrophosphorylase / glucosamine-1-phosphate N-acetyltransferase: glmU.
5) UDP-N-acetyl-alpha-D-glucosamine => UDP-N-acetyl-3-(1-carboxyvinyl)-D-glucosamine. Phosphoenolpyruvate + UDP-N-acetyl-alpha-D-glucosamine <=> UDP-N-acetyl-3-(1-carboxyvinyl)-D-glucosamine + Orthophosphate (R00660, EC 2.5.1.7). Catalysed by UDP-N-acetylglucosamine 1-carboxyvinyltransferase: murA (OOT43_05440).
6) UDP-N-acetyl-3-(1-carboxyvinyl)-D-glucosamine => UDP-N-acetylmuramate. UDP-N-acetylmuramate + NAD+ <=> UDP-N-acetyl-3-(1-carboxyvinyl)-D-glucosamine + NADH + H+ (R03191, EC 1.3.1.98). Catalysed by UDP-N-acetylmuramate dehydrogenase: murB (OOT43_07830). Alternatively: UDP-N-acetylmuramate + NADP+ <=> UDP-N-acetyl-3-(1-carboxyvinyl)-D-glucosamine + NADPH + H+ (R03192, EC 1.3.1.98). Catalysed by UDP-N-acetylmuramate dehydrogenase: murB.

UDP-Glc biosynthesis, Glc => UDP-Glc (module M00549, complete in this genome):
1) alpha-D-Glucose => alpha-D-Glucose 6-phosphate. ATP + alpha-D-Glucose <=> ADP + alpha-D-Glucose 6-phosphate (R01786, EC 2.7.1.2). Catalysed by glucokinase: glk (OOT43_08520).
2) alpha-D-Glucose 6-phosphate <=> D-Glucose 1-phosphate. D-Glucose 1-phosphate <=> alpha-D-Glucose 6-phosphate (R00959, EC 5.4.2.2). Catalysed by phosphoglucomutase: OOT43_16480; phosphomannomutase / phosphoglucomutase: OOT43_10500.
3) D-Glucose 1-phosphate <=> UDP-glucose. UTP + D-Glucose 1-phosphate <=> Diphosphate + UDP-glucose (R00289, EC 2.7.7.9). Catalysed by UTP--glucose-1-phosphate uridylyltransferase: galU (OOT43_03885), galU (OOT43_19600).

GDP-Man biosynthesis, Fru-6P => GDP-Man (module M01000, complete in this genome):
1) D-Fructose 6-phosphate <=> D-Mannose 6-phosphate. D-Mannose 6-phosphate <=> D-Fructose 6-phosphate (R00772, EC 5.3.1.8). Catalysed by mannose-1-phosphate guanylyltransferase / mannose-6-phosphate isomerase: OOT43_05775.
2) D-Mannose 6-phosphate <=> D-Mannose 1-phosphate (R01818, EC 5.4.2.8). Catalysed by phosphomannomutase / phosphoglucomutase: OOT43_10500.
3) D-Mannose 1-phosphate <=> GDP-mannose. GTP + D-Mannose 1-phosphate <=> Diphosphate + GDP-mannose (R00885, EC 2.7.7.13). Catalysed by mannose-1-phosphate guanylyltransferase / mannose-6-phosphate isomerase: OOT43_05775.

UDP-GlcA/GalA biosynthesis, UDP-Glc => UDP-GlcA => UDP-GalA (module M00999, complete in this genome):
1) UDP-glucose => UDP-glucuronate. UDP-glucose + H2O + 2 NAD+ <=> UDP-glucuronate + 2 NADH + 2 H+ (R00286, EC 1.1.1.22). Catalysed by UDPglucose 6-dehydrogenase: OOT43_08145.
2) UDP-glucuronate <=> UDP-D-galacturonate (R01385, EC 5.1.3.6). Catalysed by UDP-glucuronate 4-epimerase: OOT43_07940.

UDP-MurNAc biosynthesis, anhMurNAc => UDP-MurNAc (module M00996, partly present):
1) 1,6-Anhydro-N-acetyl-beta-muramate => N-Acetylmuramic acid 6-phosphate. Reaction R12755. No gene is listed for this step.
2) N-Acetylmuramic acid 6-phosphate => N-Acetylmuramate. Reaction R11785. No gene is listed for this step.
3) N-Acetylmuramate => N-Acetylmuramic acid alpha-1-phosphate. N-Acetylmuramate + ATP <=> N-Acetylmuramic acid alpha-1-phosphate + ADP (R11024, EC 2.7.1.221). Catalysed by N-acetylmuramate 1-kinase: OOT43_16445.
4) N-Acetylmuramic acid alpha-1-phosphate => UDP-N-acetylmuramate. N-Acetylmuramic acid alpha-1-phosphate + UTP <=> UDP-N-acetylmuramate + Diphosphate (R11025, EC 2.7.7.99). Catalysed by N-acetyl-alpha-D-muramate 1-phosphate uridylyltransferase: OOT43_16440.

Further reactions:
UDP-glucose <=> UDP-alpha-D-galactose (R00291, EC 5.1.3.2). Catalysed by UDP-glucose 4-epimerase: galE (OOT43_07950).
UDP-N-acetyl-alpha-D-glucosamine <=> UDP-N-acetyl-D-mannosamine (R00420, EC 5.1.3.14). Catalysed by UDP-N-acetylglucosamine 2-epimerase (non-hydrolysing): wecB (OOT43_18935).
Chitin => N-Acetyl-D-glucosamine. Chitin + H2O <=> N-Acetyl-D-glucosamine + Chitin (R01206, EC 3.2.1.14). Catalysed by chitinase: OOT43_07220, OOT43_13390, OOT43_14615.
N-Acetyl-D-glucosamine => N-Acetyl-alpha-D-glucosamine 1-phosphate. N-Acetyl-D-glucosamine + ATP <=> N-Acetyl-alpha-D-glucosamine 1-phosphate + ADP (R08968, EC 2.7.1.162, 2.7.1.-). Catalysed by N-acetylmuramate 1-kinase: OOT43_16445.
Chitin => Chitobiose. Chitin + H2O <=> Chitobiose + Chitin (R02334, EC 3.2.1.14). Catalysed by chitinase: OOT43_07220, OOT43_13390, OOT43_14615.
Chitobiose => N-Acetyl-D-glucosamine. Chitobiose + H2O <=> 2 N-Acetyl-D-glucosamine (R00022, EC 3.2.1.52). Catalysed by beta-N-acetylhexosaminidase: nagZ (OOT43_05535).
alpha-D-Glucose 6-phosphate <=> beta-D-Fructose 6-phosphate (R02740, EC 5.3.1.9). Catalysed by glucose-6-phosphate isomerase: pgi (OOT43_03750).
alpha-D-Glucose 6-phosphate <=> D-Fructose 6-phosphate (R13199, EC 5.3.1.9). Catalysed by glucose-6-phosphate isomerase: pgi.
D-Glucose 1-phosphate <=> ADP-glucose. ATP + D-Glucose 1-phosphate <=> Diphosphate + ADP-glucose (R00948, EC 2.7.7.27). Catalysed by glucose-1-phosphate adenylyltransferase: glgC (OOT43_01585).
D-Glucose 1-phosphate <=> CDP-glucose. CTP + D-Glucose 1-phosphate <=> Diphosphate + CDP-glucose (R00956, EC 2.7.7.33). Catalysed by glucose-1-phosphate cytidylyltransferase: rfbF (OOT43_18705).
D-Glucose 1-phosphate => dTDP-glucose. dTTP + D-Glucose 1-phosphate <=> Diphosphate + dTDP-glucose (R02328, EC 2.7.7.24). Catalysed by glucose-1-phosphate thymidylyltransferase: rfbA (OOT43_03515).
D-Fructose => D-Fructose 6-phosphate. ATP + D-Fructose <=> ADP + D-Fructose 6-phosphate (R00760, EC 2.7.1.4). Catalysed by fructokinase: OOT43_07695.

Modules complete in this genome:
UDP-Glc biosynthesis, Glc => UDP-Glc (M00549)
UDP-GlcNAc biosynthesis, prokaryotes, Fru-6P => UDP-GlcNAc (M00909)
UDP-MurNAc biosynthesis, Fru-6P => UDP-MurNAc (M00995)
UDP-GlcA/GalA biosynthesis, UDP-Glc => UDP-GlcA => UDP-GalA (M00999)
GDP-Man biosynthesis, Fru-6P => GDP-Man (M01000)
